Target: Tcf7l1
Organism: Mus musculus (translated from human by orthology)
Evidence: text mining, prediction, high-throughput screens or automatic expansion of pathway diagrams; not curated as such by hand
Identifier: A1A549

Text-mined or predicted regulation:
1. Transcription factors without a cited paper, each regulates transcription of Tcf7l1: Atf2, Cbx2, Foxp2, Pou5f1 [ReMap, DoRothEA confidence D]; Cebpa, E2f1, Egr1, Esr1, Ets1, Foxa1, Foxp1, Gata2, Gata3, Hnf4a, Sox2, Stat1, Tfap2c [PAZAR, DoRothEA confidence D]; Ctcf, Prdm14 [PAZAR, ReMap, DoRothEA confidence B]; Ep300 [ENCODE-distal]; Lef1 [RegNetwork, TRED, DoRothEA confidence D]; Nanog [ENCODE-proximal]